# Glycerophospholipid metabolism - Blautia parvula
KEGG pathway blar00564
Organism: Blautia parvula (Prokaryotes > Bacteria > Clostridia > Blautia)
The steps and any description are KEGG's general ones. This genome's genes are matched to them by orthology.
Class: Metabolism > Lipid metabolism

## Phosphatidylethanolamine (PE) biosynthesis, PA => PS => PE (module M00093, complete in this genome)
Step 1: Phosphatidate => CDP-diacylglycerol. CTP + Phosphatidate <=> Diphosphate + CDP-diacylglycerol (R01799, EC 2.7.7.41). Catalysed by phosphatidate cytidylyltransferase: LC508_01715.
Step 2: CDP-diacylglycerol => Phosphatidylserine. CDP-diacylglycerol + L-Serine <=> CMP + Phosphatidylserine (R01800, EC 2.7.8.8). Catalysed by CDP-diacylglycerol---serine O-phosphatidyltransferase: LC508_12790, LC508_27865.
Step 3: Phosphatidylserine => Phosphatidylethanolamine. Phosphatidylserine <=> Phosphatidylethanolamine + CO2 (R02055, EC 4.1.1.65). Catalysed by phosphatidylserine decarboxylase: LC508_27870.

## Further reactions
- 1,2-Diacyl-sn-glycerol => Phosphatidate. ATP + 1,2-Diacyl-sn-glycerol <=> ADP + Phosphatidate (R02240, EC 2.7.1.107). Catalysed by diacylglycerol kinase (ATP): LC508_14020.
- sn-Glycero-3-phosphocholine => sn-Glycerol 3-phosphate + Choline. sn-Glycero-3-phosphocholine + H2O <=> Choline + sn-Glycerol 3-phosphate (R01030, EC 3.1.4.46). Catalysed by glycerophosphoryl diester phosphodiesterase: LC508_00600, LC508_01930, LC508_27705.
- sn-Glycerol 3-phosphate <=> Glycerone phosphate. sn-Glycerol 3-phosphate + NAD+ <=> Glycerone phosphate + NADH + H+ (R00842, EC 1.1.1.94). Catalysed by glycerol-3-phosphate dehydrogenase (NAD(P)+): LC508_02700.
- 1-Acyl-sn-glycerol 3-phosphate => Phosphatidate. Phosphatidate + CoA <=> 1-Acyl-sn-glycerol 3-phosphate + Acyl-CoA (R02241, EC 2.3.1.51). Catalysed by 1-acyl-sn-glycerol-3-phosphate acyltransferase: LC508_15780, LC508_19675.
- Glycerone phosphate => sn-Glycerol 1-phosphate. sn-Glycerol 1-phosphate + NAD+ <=> Glycerone phosphate + NADH + H+ (R05679, EC 1.1.1.261). Catalysed by glycerol-1-phosphate dehydrogenase [NAD(P)+]: LC508_04460, LC508_19450, LC508_19460.
- Glycerone phosphate => sn-Glycerol 1-phosphate. sn-Glycerol 1-phosphate + NADP+ <=> Glycerone phosphate + NADPH + H+ (R05680, EC 1.1.1.261). Catalysed by glycerol-1-phosphate dehydrogenase [NAD(P)+]: LC508_04460, LC508_19450, LC508_19460.
- sn-Glycerol 3-phosphate <=> Glycerone phosphate. sn-Glycerol 3-phosphate + NADP+ <=> Glycerone phosphate + NADPH + H+ (R00844, EC 1.1.1.94). Catalysed by glycerol-3-phosphate dehydrogenase (NAD(P)+): LC508_02700.
- sn-Glycerol 3-phosphate <=> Glycerone phosphate. sn-Glycerol 3-phosphate + FAD <=> Glycerone phosphate + FADH2 (R00848, EC 1.1.5.3). Catalysed by glycerol-3-phosphate dehydrogenase: LC508_08425.
- sn-Glycerol 3-phosphate => 1-Acyl-sn-glycerol 3-phosphate. Acyl phosphate + sn-Glycerol 3-phosphate <=> 1-Acyl-sn-glycerol 3-phosphate + Orthophosphate (R12241, EC 2.3.1.275). Catalysed by acyl phosphate:glycerol-3-phosphate acyltransferase: plsY (LC508_02695).
- Ethanolamine <=> Acetaldehyde. Ethanolamine <=> Acetaldehyde + Ammonia (R00749, EC 4.3.1.7). Catalysed by ethanolamine ammonia-lyase large subunit: LC508_03755; ethanolamine ammonia-lyase small subunit: eutC (LC508_03760); ethanolamine utilization protein EutA: eutA (LC508_03750).
- sn-Glycero-3-phosphoethanolamine => Ethanolamine + sn-Glycerol 3-phosphate. sn-Glycero-3-phosphoethanolamine + H2O <=> Ethanolamine + sn-Glycerol 3-phosphate (R01470, EC 3.1.4.46). Catalysed by glycerophosphoryl diester phosphodiesterase: LC508_00600, LC508_01930, LC508_27705.
- CDP-diacylglycerol => Phosphatidylglycerophosphate. CDP-diacylglycerol + sn-Glycerol 3-phosphate <=> CMP + Phosphatidylglycerophosphate (R01801, EC 2.7.8.5). Catalysed by CDP-diacylglycerol---glycerol-3-phosphate 3-phosphatidyltransferase: pgsA (LC508_05585), LC508_25810.
- Phosphatidylglycerophosphate => Phosphatidylglycerol. Phosphatidylglycerophosphate + H2O <=> Phosphatidylglycerol + Orthophosphate (R02029, EC 3.1.3.27). Catalysed by phosphatidylglycerophosphatase: LC508_27330.
- Phosphatidylglycerol => Cardiolipin. 2 Phosphatidylglycerol <=> Cardiolipin + Glycerol (R07390, EC 2.7.8.-). Catalysed by cardiolipin synthase A/B: cls (LC508_03020), cls (LC508_27385).

## Modules complete in this genome
- Phosphatidylethanolamine (PE) biosynthesis, PA => PS => PE (M00093)
